Organism: Climacteris rufus. Proteins placed by automatic annotation (unreviewed entries).

Other members. Genes: Cyp17a1 (CLIRUF_R02594, A0A7K6QB96)

Pathway: steroid biosynthesis (lipid metabolism) in Climacteris rufus.
